UMP biosynthesis via de novo pathway in Amedibacterium intestinale

Class: Pyrimidine metabolism. Proteins placed by automatic annotation (unreviewed entries).

Sub-pathway: (S)-dihydroorotate from bicarbonate
Step 1 of 3: carbamoyl-phosphate synthase (glutamine-hydrolyzing) (EC 6.3.5.5); glutaminase (EC 3.5.1.2). Genes: carA (Aargi30884_09520, A0A6N4TH12)
  hydrogencarbonate + L-glutamine + 2 ATP + H2O = carbamoyl phosphate + L-glutamate + 2 ADP + phosphate + 2 H(+) [RHEA:18633]
  L-glutamine + H2O = L-glutamate + NH4(+) [RHEA:15889]
Step 1 of 3: carbamoyl-phosphate synthase (glutamine-hydrolyzing) (EC 6.3.5.5); carbamoyl-phosphate synthase (ammonia) (EC 6.3.4.16). Genes: carB (Aargi30884_09510, A0A6N4TGN5)
  hydrogencarbonate + L-glutamine + 2 ATP + H2O = carbamoyl phosphate + L-glutamate + 2 ADP + phosphate + 2 H(+) [RHEA:18633]
  hydrogencarbonate + NH4(+) + 2 ATP = carbamoyl phosphate + 2 ADP + phosphate + 2 H(+) [RHEA:18029]
Step 2 of 3: aspartate carbamoyltransferase (EC 2.1.3.2). Genes: pyrB (Aargi30884_09580, A0A6N4TI06)
  carbamoyl phosphate + L-aspartate = N-carbamoyl-L-aspartate + phosphate + H(+) [RHEA:20013]
Step 3 of 3: dihydroorotase (EC 3.5.2.3). Genes: pyrC (Aargi30884_09570, A0A6N4THV3)
  (S)-dihydroorotate + H2O = N-carbamoyl-L-aspartate + H(+) [RHEA:24296]

Sub-pathway: orotate from (S)-dihydroorotate (NAD(+) route)
Step 1 of 1: dihydroorotate dehydrogenase (NAD(+)) (EC 1.3.1.14). Genes: pyrD (Aargi30884_09550, A0A6N4TIW4)
  (S)-dihydroorotate + NAD(+) = orotate + NADH + H(+) [RHEA:13513]
  (S)-dihydroorotate + A = orotate + AH2 [RHEA:18073]

Sub-pathway: UMP from orotate
Step 1 of 2: orotate phosphoribosyltransferase (EC 2.4.2.10). Genes: pyrE (Aargi30884_09530, A0A6N4TGD3)
  orotidine 5'-phosphate + diphosphate = orotate + 5-phospho-alpha-D-ribose 1-diphosphate [RHEA:10380]
Step 2 of 2: orotidine-5'-phosphate decarboxylase (EC 4.1.1.23). Genes: pyrF (Aargi30884_09540, A0A6N4THI7)
  orotidine 5'-phosphate + H(+) = UMP + CO2 [RHEA:11596]

Not placed at a step:
Other members. Genes: pyrK (Aargi30884_09560, A0A6N4TGZ0)
